Membrane Lipid Metabolism in Pontibacter actiniarum DSM 19842
Subsystem of EMBL GEMs Pontibacter actiniarum DSM 19842, a genome-scale metabolic model of Pontibacter actiniarum DSM 19842. It holds 52 reactions and 20 genes.
The model file names no subsystems; reactions are grouped by the subsystem or pathway that their identifiers have in BiGG, VMH, KEGG or MetaCyc, so a group may be only a fragment of its pathway.

- Butanoyl-CoA + FAD <=> Crotonoyl-CoA + FADH2 in the cytosol. Acyl-CoA dehydrogenase (butanoyl-CoA) (EC 1.3.99.3), encoded by WP_025608728.1.
- (S)-3-Hydroxybutanoyl-CoA <=> Crotonoyl-CoA + H2O in the cytosol. 3-hydroxyacyl-CoA dehydratase (3-hydroxybutanoyl-CoA) (EC 4.2.1.55), encoded by WP_025608122.1 or WP_025609428.1.
- FAD + Hexanoyl-CoA (n-C6:0CoA) <=> FADH2 + Trans-Hex-2-enoyl-CoA in the cytosol. Acyl-CoA dehydrogenase (hexanoyl-CoA) (EC 1.3.99.3), encoded by WP_025608728.1.
- (S)-3-Hydroxyhexanoyl-CoA <=> H2O + Trans-Hex-2-enoyl-CoA in the cytosol. 3-hydroxyacyl-CoA dehydratase (3-hydroxyhexanoyl-CoA) (EC 4.2.1.74), encoded by WP_025608122.1 or WP_025609428.1.
- FAD + Octanoyl-CoA (n-C8:0CoA) <=> FADH2 + Trans-Oct-2-enoyl-CoA in the cytosol. Acyl-CoA dehydrogenase (octanoyl-CoA) (EC 1.3.99.3), encoded by WP_025608728.1.
- (S)-3-Hydroxyoctanoyl-CoA <=> H2O + Trans-Oct-2-enoyl-CoA in the cytosol. 3-hydroxyacyl-CoA dehydratase (3-hydroxyoctanoyl-CoA) (EC 4.2.1.74), encoded by WP_025608122.1 or WP_025609428.1.
- Dodecanoyl-CoA (n-C12:0CoA) + FAD => Trans-Dodec-2-enoyl-CoA + FADH2 in the cytosol. Acyl-CoA dehydrogenase (dodecanoyl-CoA) (EC 1.3.99.3), encoded by WP_025608728.1.
- (S)-3-Hydroxydodecanoyl-CoA <=> Trans-Dodec-2-enoyl-CoA + H2O in the cytosol. 3-hydroxyacyl-CoA dehydratase (3-hydroxydodecanoyl-CoA) (EC 4.2.1.74), encoded by WP_025608122.1 or WP_025609428.1.
- FAD + Tetradecanoyl-CoA (n-C14:0CoA) <=> FADH2 + Trans-Tetradec-2-enoyl-CoA in the cytosol. Acyl-CoA dehydrogenase (tetradecanoyl-CoA) (EC 1.3.99.3), encoded by WP_025608728.1.
- Tetradecenoyl-CoA (n-C14:1CoA) <=> Trans-Tetradec-2-enoyl-CoA in the cytosol. 3-cis-2-trans-enoyl-CoA isomerase (EC 5.3.3.8), encoded by WP_025606033.1 or WP_025608122.1.
- (S)-3-Hydroxytetradecanoyl-CoA <=> H2O + Trans-Tetradec-2-enoyl-CoA in the cytosol. 3-hydroxyacyl-CoA dehydratase (3-hydroxytetradecanoyl-CoA) (EC 4.2.1.74), encoded by WP_025608122.1 or WP_025609428.1.
- FAD + Stearoyl-CoA (n-C18:0CoA) <=> FADH2 + Trans-Octadec-2-enoyl-CoA in the cytosol. Acyl-CoA dehydrogenase (octadecanoyl-CoA), encoded by WP_025608728.1.
- Octadecenoyl-CoA (n-C18:1CoA) <=> Trans-Octadec-2-enoyl-CoA in the cytosol. 3-cis-2-trans-enoyl-CoA isomerase (EC 5.3.3.8), encoded by WP_025606033.1 or WP_025608122.1.
- (S)-3-Hydroxyoctadecanoyl-CoA <=> H2O + Trans-Octadec-2-enoyl-CoA in the cytosol. 3-hydroxyacyl-CoA dehydratase (3-hydroxyoctadecanoyl-CoA) (EC 4.2.1.134), encoded by WP_025608122.1.
- Hexadecenoyl-CoA (n-C16:1CoA) <=> Trans-Hexadec-2-enoyl-CoA in the cytosol. 3-cis-2-trans-enoyl-CoA isomerase (EC 5.3.3.8), encoded by WP_025606033.1 or WP_025608122.1.
- FAD + Palmitoyl-CoA (n-C16:0CoA) <=> FADH2 + Trans-Hexadec-2-enoyl-CoA in the cytosol. Acyl-CoA dehydrogenase (hexadecanoyl-CoA) (EC 1.3.99.3), encoded by WP_025608728.1.
- (S)-3-Hydroxyhexadecanoyl-CoA <=> H2O + Trans-Hexadec-2-enoyl-CoA in the cytosol. 3-hydroxyacyl-CoA dehydratase (3-hydroxyhexadecanoyl-CoA) (EC 4.2.1.74), encoded by WP_025608122.1 or WP_025609428.1.
- 2 Acetyl-CoA <=> Acetoacetyl-CoA + CoA in the cytosol. Acetyl-CoA C-acetyltransferase (EC 2.3.1.9), encoded by WP_025607404.1 or WP_025608221.1.
- Acetoacetyl-CoA + H+ + NADH <=> (S)-3-Hydroxybutanoyl-CoA + NAD+ in the cytosol. 3-hydroxyacyl-CoA dehydrogenase (acetoacetyl-CoA) (EC 1.1.1.35), encoded by WP_025605676.1.
- (S)-3-Hydroxybutanoyl-CoA + NAD+ => Acetoacetyl-CoA + H+ + NADH in the cytosol. 3-hydroxyacyl-CoA dehydrogenase (acetoacetyl-CoA) (EC 1.1.1.35), encoded by WP_025606033.1.
- Acetyl-CoA + Butanoyl-CoA <=> 3-Oxohexanoyl-CoA + CoA in the cytosol. Acetyl-CoA C-acyltransferase (butanoyl-CoA) (r) (EC 2.3.1.9), encoded by WP_025608221.1.
- 3-Oxohexanoyl-CoA + H+ + NADH <=> (S)-3-Hydroxyhexanoyl-CoA + NAD+ in the cytosol. 3-hydroxyacyl-CoA dehydrogenase (3-oxohexanoyl-CoA) (EC 1.1.1.35), encoded by WP_025605676.1 or WP_025608222.1.
- (S)-3-Hydroxyhexanoyl-CoA + NAD+ => 3-Oxohexanoyl-CoA + H+ + NADH in the cytosol. 3-hydroxyacyl-CoA dehydrogenase (3-oxohexanoyl-CoA) (EC 1.1.1.35), encoded by WP_025606033.1.
- Acetyl-CoA + Hexanoyl-CoA (n-C6:0CoA) <=> 3-Oxooctanoyl-CoA + CoA in the cytosol. Acetyl-CoA C-acyltransferase (hexanoyl-CoA) (r) (EC 2.3.1.9), encoded by WP_025608221.1.
- 3-Oxooctanoyl-CoA + H+ + NADH <=> (S)-3-Hydroxyoctanoyl-CoA + NAD+ in the cytosol. 3-hydroxyacyl-CoA dehydrogenase (3-oxooctanoyl-CoA) (EC 1.1.1.35), encoded by WP_025605676.1 or WP_025608222.1.
- (S)-3-Hydroxyoctanoyl-CoA + NAD+ => 3-Oxooctanoyl-CoA + H+ + NADH in the cytosol. 3-hydroxyacyl-CoA dehydrogenase (3-oxooctanoyl-CoA) (EC 1.1.1.35), encoded by WP_025606033.1.
- Acetyl-CoA + Octanoyl-CoA (n-C8:0CoA) <=> 3-Oxodecanoyl-CoA + CoA in the cytosol. Acetyl-CoA C-acyltransferase (octanoyl-CoA) (r) (EC 2.3.1.9), encoded by WP_025608221.1.
- 3-Oxodecanoyl-CoA + H+ + NADH <=> (S)-3-Hydroxydecanoyl-CoA + NAD+ in the cytosol. 3-hydroxyacyl-CoA dehydrogenase (3-oxodecanoyl-CoA) (EC 1.1.1.35), encoded by WP_025605676.1 or WP_025608222.1.
- (S)-3-Hydroxydecanoyl-CoA <=> Trans-Dec-2-enoyl-CoA + H2O in the cytosol. 3-hydroxyacyl-CoA dehydratase (3-hydroxydecanoyl-CoA) (EC 4.2.1.74), encoded by WP_025608122.1 or WP_025609428.1.
- Decanoyl-CoA (n-C10:0CoA) + FAD <=> Trans-Dec-2-enoyl-CoA + FADH2 in the cytosol. Acyl-CoA dehydrogenase (decanoyl-CoA) (EC 1.3.99.3), encoded by WP_025608728.1.
- (S)-3-Hydroxydecanoyl-CoA + NAD+ => 3-Oxodecanoyl-CoA + H+ + NADH in the cytosol. 3-hydroxyacyl-CoA dehydrogenase (3-oxodecanoyl-CoA) (EC 1.1.1.35), encoded by WP_025606033.1.
- 3-Oxododecanoyl-CoA + CoA => Acetyl-CoA + Decanoyl-CoA (n-C10:0CoA) in the cytosol. Acetyl-CoA C-acyltransferase (decanoyl-CoA) (r) (EC 2.3.1.9), encoded by WP_025608221.1.
- Acetyl-CoA + Dodecanoyl-CoA (n-C12:0CoA) <=> 3-Oxotetradecanoyl-CoA + CoA in the cytosol. Acetyl-CoA C-acyltransferase (dodecanoyl-CoA) (r) (EC 2.3.1.9), encoded by WP_025608221.1.
- 3-Oxotetradecanoyl-CoA + H+ + NADH <=> (S)-3-Hydroxytetradecanoyl-CoA + NAD+ in the cytosol. 3-hydroxyacyl-CoA dehydrogenase (3-oxotetradecanoyl-CoA) (EC 1.1.1.35), encoded by WP_025605676.1 or WP_025608222.1.
- (S)-3-Hydroxytetradecanoyl-CoA + NAD+ => 3-Oxotetradecanoyl-CoA + H+ + NADH in the cytosol. 3-hydroxyacyl-CoA dehydrogenase (3-oxotetradecanoyl-CoA) (EC 1.1.1.35), encoded by WP_025606033.1.
- Acetyl-CoA + Tetradecanoyl-CoA (n-C14:0CoA) <=> 3-Oxohexadecanoyl-CoA + CoA in the cytosol. Acetyl-CoA C-acyltransferase (tetradecanoyl-CoA) (r) (EC 2.3.1.9), encoded by WP_025608221.1.
- 3-Oxohexadecanoyl-CoA + H+ + NADH <=> (S)-3-Hydroxyhexadecanoyl-CoA + NAD+ in the cytosol. 3-hydroxyacyl-CoA dehydrogenase (3-oxohexadecanoyl-CoA) (EC 1.1.1.35), encoded by WP_025605676.1 or WP_025608222.1.
- (S)-3-Hydroxyhexadecanoyl-CoA + NAD+ => 3-Oxohexadecanoyl-CoA + H+ + NADH in the cytosol. 3-hydroxyacyl-CoA dehydrogenase (3-oxohexadecanoyl-CoA) (EC 1.1.1.35), encoded by WP_025606033.1.
- 3-Oxooctadecanoyl-CoA + CoA <=> Acetyl-CoA + Palmitoyl-CoA (n-C16:0CoA) in the cytosol. Acetyl-CoA acyltransferase (hexadecanoyl-CoA), (r), no gene assigned.
- Acetyl-CoA + ATP + Bicarbonate => ADP + H+ + Malonyl-CoA + Phosphate in the cytosol. Acetyl-CoA carboxylase (EC 6.4.1.2), encoded by WP_025605202.1 and WP_025606075.1 and WP_025606077.1 and WP_025608111.1.
- Acyl carrier protein + Malonyl-CoA <=> CoA + Malonyl-[acyl-carrier protein] in the cytosol. Malonyl-CoA-ACP transacylase (EC 2.3.1.86), encoded by WP_025607060.1.
- Acetyl-ACP + H+ + Malonyl-[acyl-carrier protein] => Acyl carrier protein + Acetoacetyl-ACP + CO2 in the cytosol. Beta-ketoacyl-ACP synthase (EC 2.3.1.86), encoded by WP_025604747.1 or WP_025609495.1 or WP_036775156.1.
- Acyl carrier protein + Acetyl-CoA <=> Acetyl-ACP + CoA in the cytosol. Acetyl-CoA ACP transacylase (EC 2.3.1.86), encoded by WP_025604747.1 or WP_025605682.1 or WP_025609495.1 or WP_036775156.1 or (WP_025605682.1 and WP_025609494.1).
- Acetyl-CoA + H+ + Malonyl-[acyl-carrier protein] => Acetoacetyl-ACP + CO2 + CoA in the cytosol. Beta-ketoacyl-ACP synthase (2) (EC 2.3.1.180), encoded by WP_025604747.1 or WP_025605682.1 or WP_025609495.1.
- Dodecanoyl-ACP (n-C12:0ACP) + 2 H+ + Malonyl-[acyl-carrier protein] + NADPH => (R)-3-Hydroxytetradecanoyl-[acyl-carrier protein] + Acyl carrier protein + CO2 + NADP+ in the cytosol. 3-hydroxy-myristoyl-ACP synthesis, encoded by WP_025604172.1 and WP_025609495.1.
- H+ + Malonyl-[acyl-carrier protein] => Acetyl-ACP + CO2 in the cytosol. Malonyl-ACP decarboxylase (EC 4.1.1.87), encoded by WP_025604747.1 or WP_025609495.1.
- H2O + 0.02 CDPdiacylglycerol (E coli) => CMP + 2 H+ + 0.02 Phosphatidate (E.coli) in the cytosol. CDP-Diacylglycerol pyrophostatase (Ecoli), no gene assigned.
- CTP + H+ + 0.02 Phosphatidate (E.coli) <=> Diphosphate + 0.02 CDPdiacylglycerol (E coli) in the cytosol. CDP-Diacylglycerol synthetase (Ecoli), encoded by WP_084196286.1.
- 3-Oxododecanoyl-CoA + H+ + NADH <=> (S)-3-Hydroxydodecanoyl-CoA + NAD+ in the cytosol. 3-hydroxyacyl-CoA dehydrogenase (3-oxododecanoyl-CoA) (EC 1.1.1.35), encoded by WP_025605676.1 or WP_025608222.1.
- (S)-3-Hydroxydodecanoyl-CoA + NAD+ => 3-Oxododecanoyl-CoA + H+ + NADH in the cytosol. 3-hydroxyacyl-CoA dehydrogenase (3-oxododecanoyl-CoA) (EC 1.1.1.35), encoded by WP_025606033.1.
- 3-Oxooctadecanoyl-CoA + H+ + NADH <=> (S)-3-Hydroxyoctadecanoyl-CoA + NAD+ in the cytosol. 3-hydroxyacyl-CoA dehydrogenase (3-oxooctadecanoyl-CoA), peroxisomal (EC 1.1.1.35), encoded by WP_025605676.1.
- (S)-3-Hydroxyoctadecanoyl-CoA + NAD+ => 3-Oxooctadecanoyl-CoA + H+ + NADH in the cytosol. 3-hydroxyacyl-CoA dehydrogenase (3-oxooctadecanoyl-CoA) (EC 1.1.1.35), encoded by WP_025606033.1.